Glycerolipid metabolism in unclassified Ruminococcaceae (metagenomic species pangenome msp_0784)
Subsystem of Gut microbiome atlas model msp_0784, a genome-scale metabolic model of unclassified Ruminococcaceae (metagenomic species pangenome msp_0784). It holds 11 reactions.
The model file names no subsystems; reactions are grouped by the subsystem or pathway that their identifiers have in BiGG, VMH, KEGG or MetaCyc, so a group may be only a fragment of its pathway.

reaction | equation | compartment | EC | gene rule | PMID
rxn00762: Glycerol:NAD+ oxidoreductase | NADH + H+ + Glycerone => NAD + Glycerol | cytosol | 1.1.1.6 | - | -
rxn00615: ATP:glycerol 3-phosphotransferase | ATP + Glycerol => ADP + Glycerol-3-phosphate | cytosol | 2.7.1.30 | - | -
rxn05901: acyl-CoA:sn-glycerol-3-phosphate 1-O-acyltransferase | Glycerol-3-phosphate + Acyl-CoA => CoA + 1-Acyl-sn-glycerol 3-phosphate | cytosol | 2.3.1.15 | - | -
rxn06140: 1-acylglycerol-3-phosphate O-acyltransferase | 1-Acyl-sn-glycerol 3-phosphate + Acyl-CoA => CoA + 1,2-diacyl-sn-glycerol 3-phosphate | cytosol | 2.3.1.51 | - | -
rxn00763: Glycerol:NAD+ oxidoreductase | NADH + H+ + D-Glyceraldehyde => NAD + Glycerol | cytosol | 1.1.1.1, 1.1.1.2, 1.1.1.21, 1.1.1.72 | - | -
rxn00765: Glycerol:NADP+ oxidoreductase | NADPH + H+ + D-Glyceraldehyde => NADP + Glycerol | cytosol | 1.1.1.1, 1.1.1.2, 1.1.1.21, 1.1.1.72 | - | -
rxn02235: propane-1,3-diol:NAD+ 1-oxidoreductase | NADH + H+ + 3-Hydroxypropanal => NAD + 1,3-Propanediol | cytosol | 1.1.1.202 | - | -
rxn06139: ATP:1,2-diacylglycerol 3-phosphotransferase | ATP + 1,2-Diacyl-sn-glycerol => ADP + 1,2-diacyl-sn-glycerol 3-phosphate | cytosol | 2.7.1.107 | - | -
rxn06217: 1,2-Diacyl-sn-glycerol acylhydrolase | H2O + 1,2-Diacyl-sn-glycerol => Carboxylic acid + H+ + Glyceride | cytosol | 3.1.1.3, 3.1.1.79 | - | -
rxn00983: Glycerol-ester acylhydrolase | H2O + Glyceride => Carboxylic acid + H+ + Glycerol | cytosol | 3.1.1.23, 3.1.1.79 | - | -
rxn11609: Digalactosyl-diacylglycerol galactohydrolase | H2O + DGDG => Galactose + MGDG | cytosol | 3.2.1.22 | - | -